L-phenylalanine biosynthesis in Microbacterium pygmaeum

Class: Amino-acid biosynthesis. Proteins placed by automatic annotation (unreviewed entries).

Sub-pathway: phenylpyruvate from prephenate
Step 1 of 1: prephenate dehydratase (EC 4.2.1.51). Genes: SAMN04489810_0965 (A0A1G7W6C4)
  prephenate + H(+) = 3-phenylpyruvate + CO2 + H2O [RHEA:21648]
